Target: Itpripl1
Organism: Rattus norvegicus (translated from human by orthology)
Evidence: text mining, prediction, high-throughput screens or automatic expansion of pathway diagrams; not curated as such by hand
Identifier: Q66H52
Protein name: Inositol 1,4,5-trisphosphate receptor-interacting protein-like 1

Text-mined or predicted regulation:
Transcription factors without a cited paper, each regulates transcription of Itpripl1: Esr1, Hnf4a, Prdm14 [PAZAR, DoRothEA confidence D]; Esr2 [ReMap, DoRothEA confidence D]